N-acetylneuraminate degradation in Chengkuizengella marina

Class: Amino-sugar metabolism. Proteins placed by automatic annotation (unreviewed entries).

Sub-pathway: D-fructose 6-phosphate from N-acetylneuraminate
Step 5 of 5: glucosamine-6-phosphate deaminase (EC 3.5.99.6). Genes: nagB (ERL59_19105, A0A6N9Q8Q1)
  alpha-D-glucosamine 6-phosphate + H2O = beta-D-fructose 6-phosphate + NH4(+) [RHEA:12172]
